Organism: Schrenkiella parvula
Source: MapMan bin assignment (PLAZA 5.0)

VTI-group component (4):
Sp1g22140, Sp5g24520, Sp2g17740, Sp7g02450

Membrin-group component (1):
Sp4g19200

GOS-group component (3):
Sp1g14180 Sp4g27250 SpUn0031_0070

NPSN-group component (3):
Sp1g35200, Sp3g15610, Sp4g17410

Sec20-group component (1):
Sp3g22120

MapMan bin: Vesicle trafficking > post-Golgi trafficking > target membrane fusion > membrane fusion complexes > Qb-type SNARE components
Identifier: 22.3.5.1.2
Parent bin: Vesicle trafficking > post-Golgi trafficking > target membrane fusion > membrane fusion complexes
Child terms with annotated genes: Vesicle trafficking > post-Golgi trafficking > target membrane fusion > membrane fusion complexes > Qb-type SNARE components > VTI-group component (4); Vesicle trafficking > post-Golgi trafficking > target membrane fusion > membrane fusion complexes > Qb-type SNARE components > membrin-group component (1); Vesicle trafficking > post-Golgi trafficking > target membrane fusion > membrane fusion complexes > Qb-type SNARE components > GOS-group component (3); Vesicle trafficking > post-Golgi trafficking > target membrane fusion > membrane fusion complexes > Qb-type SNARE components > NPSN-group component (3); Vesicle trafficking > post-Golgi trafficking > target membrane fusion > membrane fusion complexes > Qb-type SNARE components > Sec20-group component (1)
